One subsystem of Gut microbiome atlas model msp_0828, a genome-scale metabolic model of Massiliomicrobiota sp. An80 & An105 & An134 & An142 (metagenomic species pangenome msp_0828): 40 reactions.
The model file names no subsystems; reactions are grouped by the subsystem or pathway that their identifiers have in BiGG, VMH, KEGG or MetaCyc, so a group may be only a fragment of its pathway.

1. rxn00107, EC 2.7.4.6
   ATP + 2'-Deoxy-5-hydroxymethylcytidine-5'-diphosphate <-> ADP + 2'-Deoxy-5-hydroxymethylcytidine-5'-triphosphate  (cytosol)

2. ATP:nucleoside-diphosphate phosphatransferase, EC 2.7.4.6
   ATP + UDP <-> ADP + UTP  (cytosol)

3. UTP:cytidine 5'-phosphotransferase, EC 2.7.1.48
   UTP + Cytidine -> UDP + CMP  (cytosol)

4. UTP:ammonia ligase(ADP-forming), EC 6.3.4.2
   ATP + NH3 + UTP <-> ADP + Phosphate + CTP + 2 H+  (cytosol)

5. ATP:nucleoside-diphosphate phosphatransferase, EC 2.7.4.6
   ATP + CDP <-> ADP + CTP  (cytosol)

6. UTP:ammonia ligase(ADP-forming), EC 6.3.4.2
   H2O + ATP + L-Glutamine + UTP -> ADP + Phosphate + L-Glutamate + CTP + 2 H+  (cytosol)

7. UTP:uridine 5'-phosphotransferase, EC 2.7.1.48
   UTP + Uridine -> UDP + UMP  (cytosol)

8. ATP:nucleoside-phosphate phosphotransferase, EC 2.7.4.4, 2.7.4.14, 2.7.4.22, 2.7.4.-
   ATP + UMP <-> ADP + UDP  (cytosol)

9. Orotidine-5'-phosphate carboxy-lyase, EC 4.1.1.23
   H+ + Orotidylic acid <-> CO2 + UMP  (cytosol)

10. Ribonucleotide reductase: UTP, EC 1.17.4.2
   UTP + trdrd -> H2O + dUTP + trdox  (cytosol)

11. dUTP nucleotidohydrolase, EC 3.6.1.19, 3.6.1.23
   H2O + dUTP -> PPi + dUMP  (cytosol)

12. ATP:dTMP phosphotransferase, EC 2.7.4.4, 2.7.4.9
   ATP + dUMP <-> ADP + dUDP  (cytosol)

13. ATP:nucleoside-diphosphate phosphatransferase, EC 2.7.4.6
   ATP + dUDP <-> ADP + dUTP  (cytosol)

14. dUTP:uridine 5'-phosphotransferase, EC 2.7.1.48
   Uridine + dUTP -> UMP + dUDP  (cytosol)

15. dUTP:cytidine 5'-phosphotransferase, EC 2.7.1.48
   dUTP + Cytidine -> CMP + dUDP  (cytosol)

16. ATP:CMP phosphotransferase, EC 2.7.4.14
   ATP + CMP <-> ADP + CDP  (cytosol)

17. ATP:cytidine 5'-phosphotransferase, EC 2.7.1.48
   ATP + Cytidine -> ADP + CMP  (cytosol)

18. GTP:cytidine 5'-phosphotransferase, EC 2.7.1.48
   GTP + Cytidine -> GDP + CMP  (cytosol)

19. Carbon-dioxide:L-glutamine amido-ligase (ADP-forming,, EC 6.3.5.5
   H2O + 2 ATP + L-Glutamine + H2CO3 -> 2 ADP + Phosphate + L-Glutamate + H+ + Carbamoylphosphate  (cytosol)

20. Carbamoyl-phosphate:L-aspartate carbamoyltransferase, EC 2.1.3.2
   L-Aspartate + Carbamoylphosphate -> Phosphate + 2 H+ + N-Carbamoyl-L-aspartate  (cytosol)

21. (S)-Dihydroorotate amidohydrolase, EC 3.5.2.3
   H2O + S-Dihydroorotate <-> H+ + N-Carbamoyl-L-aspartate  (cytosol)

22. ITP:cytidine 5'-phosphotransferase, EC 2.7.1.48
   ITP + Cytidine -> CMP + IDP  (cytosol)

23. Thymidine:orthophosphate deoxyribosyltransferase, EC 2.4.2.4
   Phosphate + H+ + Thymidine <-> Thymine + deoxyribose-1-phosphate  (cytosol)

24. deoxyuridine:orthophosphate 2-deoxy-D-ribosyltransferase, EC 2.4.2.1, 2.4.2.4, 2.4.2.23, 2.4.2.2
   Phosphate + H+ + Deoxyuridine <-> Uracil + deoxyribose-1-phosphate  (cytosol)

25. UMP:pyrophosphate phosphoribosyltransferase, EC 2.4.2.9
   Uracil + PRPP -> PPi + UMP  (cytosol)

26. Uridine:orthophosphate ribosyltransferase, EC 2.4.2.2, 2.4.2.3
   Phosphate + H+ + Uridine <-> Uracil + Ribose 1-phosphate  (cytosol)

27. Cytidine:orthophosphate alpha-D-ribosyltransferase, EC 2.4.2.2
   Phosphate + H+ + Cytidine <-> Cytosine + Ribose 1-phosphate  (cytosol)

28. (S)-Dihydroorotate:(acceptor) oxidoreductase, EC 1.3.1.14, 1.3.99.11, 1.3.3.2
   NADH + H+ + Orotate -> NAD + S-Dihydroorotate  (cytosol)

29. Orotidine-5'-phosphate:pyrophosphate phosphoribosyltransferase, EC 2.4.2.10
   PRPP + Orotate -> PPi + Orotidylic acid  (cytosol)

30. Cytidine aminohydrolase, EC 3.5.4.5
   H2O + H+ + Cytidine -> NH3 + Uridine  (cytosol)

31. ATP:uridine 5'-phosphotransferase, EC 2.7.1.48
   ATP + Uridine -> ADP + UMP  (cytosol)

32. GTP:uridine 5'-phosphotransferase, EC 2.7.1.48
   GTP + Uridine -> GDP + UMP  (cytosol)

33. ITP:uridine 5'-phosphotransferase, EC 2.7.1.48
   ITP + Uridine -> IDP + UMP  (cytosol)

34. dGTP:uridine 5'-phosphotransferase, EC 2.7.1.48
   dGTP + Uridine -> UMP + dGDP  (cytosol)

35. dGTP:cytidine 5'-phosphotransferase, EC 2.7.1.48
   dGTP + Cytidine -> CMP + dGDP  (cytosol)

36. ATP:dTMP phosphotransferase, EC 2.7.4.12, 2.7.4.9
   ATP + dTMP <-> ADP + dTDP  (cytosol)

37. Deoxycytidine aminohydrolase, EC 3.5.4.14, 3.5.4.5
   H2O + H+ + Deoxycytidine -> NH3 + Deoxyuridine  (cytosol)

38. ATP:deoxyuridine 5'-phosphotransferase, EC 2.7.1.21
   ATP + Deoxyuridine -> ADP + dUMP  (cytosol)

39. TRDR, EC 1.6.4.5, 1.8.1.9
   NADP + trdrd -> NADPH + H+ + trdox  (cytosol)

40. 2'-Deoxyuridine 5'-diphosphate:oxidized-thioredoxin, EC 1.17.4.1
   UDP + trdrd -> H2O + dUDP + trdox  (cytosol)

Subsystem: Pyrimidine metabolism